A KEGG organism pathway
Organism: Fusobacterium varium (Prokaryotes > Bacteria > Fusobacteriota > Fusobacterium)
Derived from the reference map by orthology, which does not show that the pathway is active here.

## Reactions
* 2-Oxoglutarate <=> Succinyl-CoA. 2 Reduced ferredoxin + Succinyl-CoA + CO2 + 2 H+ <=> 2 Oxidized ferredoxin + 2-Oxoglutarate + CoA (R01197, EC 1.2.7.11, 1.2.7.3). Catalysed by 2-oxoglutarate/2-oxoacid ferredoxin oxidoreductase subunit alpha: FV113G1_27580; 2-oxoglutarate/2-oxoacid ferredoxin oxidoreductase subunit beta: FV113G1_27590; 2-oxoglutarate ferredoxin oxidoreductase subunit delta: FV113G1_27570; 2-oxoglutarate ferredoxin oxidoreductase subunit gamma: FV113G1_27600.
* Fumarate <=> (S)-Malate. (S)-Malate <=> Fumarate + H2O (R01082, EC 4.2.1.2). Catalysed by fumarate hydratase subunit alpha: FV113G1_13890; fumarate hydratase subunit beta: FV113G1_13900.
* Pyruvate <=> Acetyl-CoA. 2 Reduced ferredoxin + Acetyl-CoA + CO2 + 2 H+ <=> 2 Oxidized ferredoxin + Pyruvate + CoA (R01196, EC 1.2.7.1, 1.2.7.11). Catalysed by pyruvate ferredoxin oxidoreductase alpha subunit: FV113G1_18280, FV113G1_27500, FV113G1_04690; pyruvate ferredoxin oxidoreductase beta subunit: FV113G1_18270, FV113G1_04700, FV113G1_27510; pyruvate ferredoxin oxidoreductase delta subunit: FV113G1_18290, FV113G1_27490, FV113G1_04680; pyruvate ferredoxin oxidoreductase gamma subunit: FV113G1_04670, FV113G1_18300, FV113G1_27480; 2-oxoglutarate/2-oxoacid ferredoxin oxidoreductase subunit alpha: FV113G1_27580; 2-oxoglutarate/2-oxoacid ferredoxin oxidoreductase subunit beta: FV113G1_27590; pyruvate-ferredoxin/flavodoxin oxidoreductase: nifJ (FV113G1_09960).

## Compounds on the reference map, across all species
Pyruvate; Acetyl-CoA; 2-Oxoglutarate; Oxaloacetate; Succinate; Thiamin diphosphate; Phosphoenolpyruvate; Succinyl-CoA; Fumarate; (S)-Malate; Citrate; Isocitrate; cis-Aconitate; 2-(alpha-Hydroxyethyl)thiamine diphosphate; Oxalosuccinate; 3-Carboxy-1-hydroxypropyl-ThPP; Enzyme N6-(lipoyl)lysine; Enzyme N6-(dihydrolipoyl)lysine; [Dihydrolipoyllysine-residue succinyltransferase] S-succinyldihydrolipoyllysine; [Dihydrolipoyllysine-residue acetyltransferase] S-acetyldihydrolipoyllysine

This pathway is Citrate cycle (TCA cycle) - Fusobacterium varium.
KEGG pathway fva00020
Class: Metabolism > Carbohydrate metabolism

The citrate cycle (TCA cycle, Krebs cycle) is an important aerobic pathway for the final steps of the oxidation of carbohydrates and fatty acids. The cycle starts with acetyl-CoA, the activated form of acetate, derived from glycolysis and pyruvate oxidation for carbohydrates and from beta oxidation of fatty acids. The two-carbon acetyl group in acetyl-CoA is transferred to the four-carbon compound of oxaloacetate to form the six-carbon compound of citrate. In a series of reactions two carbons in citrate are oxidized to CO2 and the reaction pathway supplies NADH for use in the oxidative phosphorylation and other metabolic processes. The pathway also supplies important precursor metabolites including 2-oxoglutarate. At the end of the cycle the remaining four-carbon part is transformed back to oxaloacetate. According to the genome sequence data, many organisms seem to lack genes for the full cycle, but contain genes for specific segments.

## Modules complete in this genome
* Pyruvate oxidation, pyruvate => acetyl-CoA (M00307)

## Related pathways
* Glycolysis / Gluconeogenesis; Ascorbate and aldarate metabolism; Fatty acid biosynthesis; Fatty acid degradation; Oxidative phosphorylation; Arginine biosynthesis; Alanine, aspartate and glutamate metabolism; Valine, leucine and isoleucine degradation; Tyrosine metabolism; D-Amino acid metabolism; Glyoxylate and dicarboxylate metabolism
